A KEGG organism pathway
Organism: Prunus avium (sweet cherry) (Eukaryotes > Plants > Eudicots > Rose family)
Genes are placed on KEGG's reference pathway by orthology. The organism may not use every step.

## Reaction sequence 1
(1) L-Glutamate => gamma-L-Glutamyl-L-cysteine. ATP + L-Glutamate + L-Cysteine <=> ADP + Orthophosphate + gamma-L-Glutamyl-L-cysteine (R00894, EC 6.3.2.2). Catalysed by glutamate---cysteine ligase: 110760917, 110760923.
(2) gamma-L-Glutamyl-L-cysteine => Glutathione. ATP + gamma-L-Glutamyl-L-cysteine + Glycine <=> ADP + Orthophosphate + Glutathione (R00497, EC 6.3.2.3). Catalysed by glutathione synthase: GSH2 (110759684).

## Further reactions
  gamma-L-Glutamyl-L-cysteine => L-Cysteine + 5-Oxoproline. gamma-L-Glutamyl-L-cysteine <=> 5-Oxoproline + L-Cysteine (R02743, EC 4.3.2.9). Catalysed by gamma-glutamylcyclotransferase, plant: 110750525, 110761222.
  5-Oxoproline => L-Glutamate. ATP + 5-Oxoproline + 2 H2O <=> ADP + Orthophosphate + L-Glutamate (R00251, EC 3.5.2.9). Catalysed by 5-oxoprolinase (ATP-hydrolysing): OXP1 (110759826).
  NADPH + Glutathione disulfide => NADP+ + Glutathione. 2 Glutathione + NADP+ <=> Glutathione disulfide + NADPH + H+ (R00115, EC 1.8.1.7). Catalysed by glutathione reductase (NADPH): 110758941, GR (110763442).
  Glutathione => Glutathione disulfide. Hydrogen peroxide + 2 Glutathione <=> Glutathione disulfide + 2 H2O (R00274, EC 1.11.1.9). Catalysed by glutathione peroxidase: 110745560, 110758018, 110758024, 110758026, 110758032, 110762682.
  Glutathione => Cys-Gly + L-Glutamate. Glutathione + H2O <=> Cys-Gly + L-Glutamate (R00494, EC 3.4.19.13). Catalysed by gamma-glutamyltranspeptidase / glutathione hydrolase / leukotriene-C4 hydrolase: 110747899, 110751084, 110774412.
  Cys-Gly => Glycine + L-Cysteine. Cys-Gly + H2O <=> L-Cysteine + Glycine (R00899, EC 3.4.11.1, 3.4.11.2). Catalysed by leucyl aminopeptidase: 110756922; aminopeptidase N: 110762452.
  Glutathione <=> Glutathione disulfide. Dehydroascorbate + 2 Glutathione <=> Glutathione disulfide + Ascorbate (R01108, EC 1.8.5.1). Catalysed by glutathione dehydrogenase/transferase: DHAR3 (110755157), 110756668.
  Glutathione + L-Amino acid => (5-L-Glutamyl)-L-amino acid + Cys-Gly. Glutathione + L-Amino acid <=> Cys-Gly + (5-L-Glutamyl)-L-amino acid (R01262, EC 2.3.2.2). Catalysed by gamma-glutamyltranspeptidase / glutathione hydrolase / leukotriene-C4 hydrolase: 110747899, 110751084, 110774412.
  (5-L-Glutamyl)-L-amino acid <=> 5-Oxoproline + L-Amino acid (R03749, EC 4.3.2.9). Catalysed by gamma-glutamylcyclotransferase, plant: 110750525, 110761222.
  RX + Glutathione => R-S-Glutathione. RX + Glutathione <=> Halide + R-S-Glutathione (R03522, EC 2.5.1.18). Catalysed by glutathione S-transferase: 110745233, 110746659, 110746866, 110747030, 110747533, 110747534, 110748995, 110750084, 110750085, 110750086, 110750087, 110750088, 110750097, 110750791, 110750866, 110750867, 110750902, 110750903, 110750904, 110750923, 110751417, 110751939, 110755366, GSTT1 (110758021), 110760473, 110761069, 110761756, 110761758, 110762273, 110762274, 110762367, 110762378, 110762389, 110765075, GSTF11 (110765104), 110765155, 110765923, 110765924, 110765940, 110767241, 110769424, 110769425, 110769426, 110769427, 110769812, 110769813, 110770522, 110770534, 110770809, 110771024, 110771832, 110772541, 110772738, 110772745, 110772764, 110772774, 110772784, 110772807, 110772813, 110772847, 110772857, 110772879, 110772890; glutathione dehydrogenase/transferase: DHAR3, 110756668.
  R-S-Glutathione => R-S-Cysteinylglycine + L-Glutamate. R-S-Glutathione + H2O <=> R-S-Cysteinylglycine + L-Glutamate (R03916, EC 2.3.2.2). Catalysed by gamma-glutamyltranspeptidase / glutathione hydrolase / leukotriene-C4 hydrolase: 110747899, 110751084, 110774412.
  R-S-Cysteinylglycine => S-Substituted L-cysteine + Glycine. R-S-Cysteinylglycine + H2O <=> S-Substituted L-cysteine + Glycine (R04951, EC 3.4.11.1, 3.4.11.2). Catalysed by leucyl aminopeptidase: 110756922; aminopeptidase N: 110762452.
  Glutathione => Glutathione disulfide. 2 Glutathione + ROOH <=> Glutathione disulfide + H2O + ROH (R12578, EC 1.11.1.27). Catalysed by peroxiredoxin 6: PER1 (110751599).
  Tryparedoxin => Tryparedoxin disulfide. 2'-Deoxyribonucleoside diphosphate + Tryparedoxin disulfide + H2O <=> Ribonucleoside diphosphate + Tryparedoxin (R08363, EC 1.17.4.1). Catalysed by ribonucleoside-diphosphate reductase subunit M1: 110750688; ribonucleoside-diphosphate reductase subunit M2: 110747817, RNR2A (110750467), TSO2 (110764370).
  Trypanothione => Trypanothione disulfide. 2'-Deoxyribonucleoside diphosphate + Trypanothione disulfide + H2O <=> Ribonucleoside diphosphate + Trypanothione (R08364, EC 1.17.4.1). Catalysed by ribonucleoside-diphosphate reductase subunit M1: 110750688; ribonucleoside-diphosphate reductase subunit M2: 110747817, RNR2A, TSO2.
  NADP+ => NADPH. Isocitrate + NADP+ <=> 2-Oxoglutarate + CO2 + NADPH + H+ (R00267, EC 1.1.1.42). Catalysed by isocitrate dehydrogenase: 110746469, 110762040, CICDH (110765103).
  NADP+ => NADPH. 6-Phospho-D-gluconate + NADP+ <=> D-Ribulose 5-phosphate + CO2 + NADPH + H+ (R01528, EC 1.1.1.44). Catalysed by 6-phosphogluconate dehydrogenase: 110759612, 110762205.
  NADP+ => NADPH. beta-D-Glucose 6-phosphate + NADP+ <=> D-Glucono-1,5-lactone 6-phosphate + NADPH + H+ (R02736, EC 1.1.1.363, 1.1.1.49). Catalysed by glucose-6-phosphate 1-dehydrogenase: G6PD4 (110745274), 110749983, G6PD2 (110756779), 110766086.
  Ascorbate => Dehydroascorbate. Ascorbate + Hydrogen peroxide <=> Dehydroascorbate + 2 H2O (R00644, EC 1.11.1.11). Catalysed by L-ascorbate peroxidase: APX2 (110744516), TAPX (110750580), 110752748, 110753793, 110758673, 110758720, APX6 (110763755).
  L-Ornithine => Putrescine. L-Ornithine <=> Putrescine + CO2 (R00670, EC 4.1.1.17). Catalysed by ornithine decarboxylase: 110761545, 110761550.
  Putrescine => Spermidine. S-Adenosylmethioninamine + Putrescine <=> 5'-Methylthioadenosine + Spermidine (R01920, EC 2.5.1.16). Catalysed by spermidine synthase: 110753233, 110766942, SPDS3 (110767151).
  Cadaverine => Aminopropylcadaverine. S-Adenosylmethioninamine + Cadaverine <=> 5'-Methylthioadenosine + Aminopropylcadaverine (R08359, EC 2.5.1.16). Catalysed by spermidine synthase: 110753233, 110766942, SPDS3.

## Compounds on the reference map, across all species
NADPH; NADP+; Acetyl-CoA; L-Glutamate; Glycine; Glutathione; Ascorbate; L-Ornithine; L-Cysteine; Glutathione disulfide; Putrescine; L-Amino acid; Spermidine; gamma-L-Glutamyl-L-cysteine; Spermine; RX; Cys-Gly; Cadaverine; 5-Oxoproline; Trypanothione; R-S-Glutathione; Trypanothione disulfide; Bis-gamma-glutamylcystine; (5-L-Glutamyl)-L-amino acid; Dehydroascorbate; S-Substituted L-cysteine; S-Substituted N-acetyl-L-cysteine; R-S-Cysteinylglycine; Glutathionylspermidine; Glutathionylspermine; Bis(glutathionyl)spermine; Bis(glutathionyl)spermine disulfide; Aminopropylcadaverine; Glutathionylaminopropylcadaverine; Homotrypanothione; Homotrypanothione disulfide; Tryparedoxin; Tryparedoxin disulfide

Name of this pathway: Glutathione metabolism - Prunus avium (sweet cherry)
KEGG pathway pavi00480
Class: Metabolism > Metabolism of other amino acids

## Modules complete in this genome
  Glutathione biosynthesis, glutamate => glutathione (M00118)

## Related pathways
  Arginine biosynthesis; Alanine, aspartate and glutamate metabolism; Cysteine and methionine metabolism; Taurine and hypotaurine metabolism; Cyanoamino acid metabolism
